# Protein biosynthesis > organelle machinery > mitochondrial ribosome > large ribosomal subunit proteome > component mtRPL20

Organism: Quercus lobata
Source: MapMan bin assignment (PLAZA 5.0)

Genes assigned to this bin (1):
- QL06p000079

Identifier: 17.7.1.1.19
Parent bin: Protein biosynthesis > organelle machinery > mitochondrial ribosome > large ribosomal subunit proteome
